Organism: Polysphondylium violaceum. Proteins placed by automatic annotation (unreviewed entries).

Other members. Genes: CYY_007878 (A0A8J4PMT8), CYY_002898 (A0A8J4PYL1)

Pathway: protein neddylation (protein modification) in Polysphondylium violaceum.
